# Mismatch repair - Aneurinibacillus sp. XH2
KEGG pathway anx03430
Organism: Aneurinibacillus sp. XH2 (Prokaryotes > Bacteria > Bacilli > Aneurinibacillus)
Derived from the reference map by orthology, which does not show that the pathway is active here.
Class: Genetic Information Processing > Replication and repair

Genes:
  ACH33_11680: DNA mismatch repair protein MutS [K03555]
  ACH33_03650: recombination and DNA strand exchange inhibitor protein [K07456]
  ACH33_11675: hypothetical protein [K03572]
  ACH33_10930: hypothetical protein [K03657; EC 5.6.2.4]
  ACH33_16190: ATP-dependent DNA helicase PcrA [K03657; EC 5.6.2.4]
  ACH33_06415: exodeoxyribonuclease VII large subunit [K03601; EC 3.1.11.6]
  ACH33_06420: exodeoxyribonuclease VII small subunit [K03602; EC 3.1.11.6]
  ACH33_04380: hypothetical protein [K07462; EC 3.1.-.-]
  ACH33_00485: single-stranded DNA-binding protein [K03111]
  dnaE (ACH33_14790): DNA polymerase III subunit alpha [K02337; EC 2.7.7.7]
  polC (ACH33_07455): DNA polymerase III subunit alpha [K03763; EC 2.7.7.7]
  ACH33_00385: DNA polymerase III subunit beta [K02338; EC 2.7.7.7]
  ACH33_00025: DNA polymerase III subunit gamma/tau [K02343; EC 2.7.7.7]
  ACH33_05250: hypothetical protein [K02340; EC 2.7.7.7]
  ACH33_18350: DNA polymerase III subunit delta' [K02341; EC 2.7.7.7]
  ACH33_16185: DNA ligase (NAD(+)) LigA [K01972; EC 6.5.1.2]
  ACH33_04715: DNA adenine methylase [K06223; EC 2.1.1.72]
